Organism: Parasphingorhabdus halotolerans. Proteins placed by automatic annotation (unreviewed entries).

Sub-pathway: 7,8-dihydroneopterin triphosphate from GTP
Step 1 of 1: GTP cyclohydrolase I (EC 3.5.4.16). Genes: folE (HF685_02975, A0A6H2DQF8)
  GTP + H2O = 7,8-dihydroneopterin 3'-triphosphate + formate + H(+) [RHEA:17473]

Pathway: 7,8-dihydroneopterin triphosphate biosynthesis (cofactor biosynthesis) in Parasphingorhabdus halotolerans.
